MapMan bin: Vesicle trafficking
Species: Sequoiadendron giganteum
Database: MapMan bin assignment (PLAZA 5.0)
Identifier: 22
Child terms with annotated genes: Vesicle trafficking > ER export trafficking (44); Vesicle trafficking > Golgi-ER retrograde trafficking (64); Vesicle trafficking > post-Golgi trafficking (230); Vesicle trafficking > endocytic trafficking (59); Vesicle trafficking > exocytic trafficking (44)

Vesicle trafficking > ER export trafficking (44):
SEGI_28528 SEGI_28955 SEGI_03403 SEGI_31101 SEGI_19211 SEGI_24677 SEGI_30669 SEGI_10169 SEGI_41207 SEGI_33381 SEGI_40587 SEGI_11762 SEGI_38249 SEGI_16854 SEGI_00272 SEGI_34610 SEGI_34594 SEGI_39250 SEGI_10620 SEGI_10344 SEGI_08127 SEGI_05351 SEGI_20599 SEGI_21673 SEGI_14915
SEGI_04097 SEGI_00489 SEGI_39515 SEGI_13967 SEGI_01925 SEGI_24364 SEGI_18710 SEGI_26714 SEGI_16606 SEGI_38798 SEGI_36187 SEGI_00661 SEGI_17753 SEGI_14216 SEGI_30206 SEGI_28359 SEGI_29278 SEGI_06746 SEGI_21503

Vesicle trafficking > Golgi-ER retrograde trafficking (64):
SEGI_00259, SEGI_00546, SEGI_00583, SEGI_01451, SEGI_02361, SEGI_02481, SEGI_02603, SEGI_02771, SEGI_04461, SEGI_05738, SEGI_06299, SEGI_07013, SEGI_07615, SEGI_07846, SEGI_08149, SEGI_08321, SEGI_09994, SEGI_10162, SEGI_10335, SEGI_10720, SEGI_10836, SEGI_12117, SEGI_12986, SEGI_13143, SEGI_13446,
SEGI_13952, SEGI_14123, SEGI_15662, SEGI_17202, SEGI_17593, SEGI_18317, SEGI_19802, SEGI_20620, SEGI_20709, SEGI_20750, SEGI_21118, SEGI_21703, SEGI_22494, SEGI_23236, SEGI_23282, SEGI_23830, SEGI_24255, SEGI_24302, SEGI_24758, SEGI_24760, SEGI_26119, SEGI_26155, SEGI_27047, SEGI_27322, SEGI_28529,
SEGI_29591, SEGI_30717, SEGI_31827, SEGI_32072, SEGI_32977, SEGI_34099, SEGI_34480, SEGI_36171, SEGI_37648, SEGI_37860, SEGI_38760, SEGI_40013, SEGI_40357, SEGI_41100

Vesicle trafficking > post-Golgi trafficking (230):
SEGI_00163, SEGI_00418, SEGI_01035, SEGI_01036, SEGI_01105, SEGI_01188, SEGI_01209, SEGI_01353, SEGI_01485, SEGI_01586, SEGI_01593, SEGI_01686, SEGI_01703, SEGI_01762, SEGI_01821, SEGI_01999, SEGI_02102, SEGI_02362, SEGI_02777, SEGI_02938, SEGI_03199, SEGI_03224, SEGI_03285, SEGI_03324, SEGI_03849,
SEGI_03885, SEGI_04015, SEGI_04045, SEGI_04109, SEGI_04163, SEGI_04178, SEGI_04687, SEGI_04853, SEGI_04962, SEGI_04979, SEGI_05030, SEGI_05113, SEGI_05933, SEGI_05986, SEGI_06399, SEGI_06419, SEGI_06427, SEGI_06467, SEGI_06492, SEGI_06627, SEGI_06803, SEGI_07065, SEGI_07371, SEGI_07463, SEGI_07724,
SEGI_07784, SEGI_08171, SEGI_08231, SEGI_08330, SEGI_08856, SEGI_09165, SEGI_09447, SEGI_09541, SEGI_09869, SEGI_09986, SEGI_10347, SEGI_10422, SEGI_10491, SEGI_10640, SEGI_10945, SEGI_10957, SEGI_11528, SEGI_11652, SEGI_11710, SEGI_12034, SEGI_12186, SEGI_12193, SEGI_12207, SEGI_12220, SEGI_12272,
SEGI_12329, SEGI_12342, SEGI_12448, SEGI_13313, SEGI_13325, SEGI_13709, SEGI_13817, SEGI_13963, SEGI_14134, SEGI_14368, SEGI_14663, SEGI_14664, SEGI_14835, SEGI_14883, SEGI_14952, SEGI_15104, SEGI_15123, SEGI_15297, SEGI_15765, SEGI_15776, SEGI_15833, SEGI_15865, SEGI_16046, SEGI_16142, SEGI_16322,
SEGI_16503, SEGI_16602, SEGI_16674, SEGI_16743, SEGI_16973, SEGI_17446, SEGI_17476, SEGI_17935, SEGI_18177, SEGI_18656, SEGI_18975, SEGI_19039, SEGI_19070, SEGI_19394, SEGI_19509, SEGI_19582, SEGI_19720, SEGI_19818, SEGI_20015, SEGI_20173, SEGI_20197, SEGI_20404, SEGI_20515, SEGI_20549, SEGI_20689,
SEGI_20894, SEGI_21093, SEGI_21363, SEGI_21597, SEGI_21626, SEGI_22119, SEGI_22339, SEGI_22414, SEGI_22595, SEGI_22628, SEGI_22652, SEGI_22729, SEGI_22989, SEGI_23010, SEGI_23071, SEGI_23098, SEGI_23305, SEGI_23582, SEGI_24080, SEGI_24157, SEGI_24360, SEGI_24636, SEGI_25141, SEGI_25743, SEGI_26188,
SEGI_26431, SEGI_26659, SEGI_26778, SEGI_27033, SEGI_27309, SEGI_27420, SEGI_27576, SEGI_27663, SEGI_27855, SEGI_27871, SEGI_27879, SEGI_27881, SEGI_28074, SEGI_28473, SEGI_28545, SEGI_28953, SEGI_29076, SEGI_29135, SEGI_29219, SEGI_29421, SEGI_29883, SEGI_30049, SEGI_30175, SEGI_30207, SEGI_30309,
SEGI_30554, SEGI_30609, SEGI_30655, SEGI_30776, SEGI_30855, SEGI_30958, SEGI_31771, SEGI_31871, SEGI_31890, SEGI_33020, SEGI_33031, SEGI_33045, SEGI_33229, SEGI_33234, SEGI_33430, SEGI_33831, SEGI_33886, SEGI_33924, SEGI_34241, SEGI_34611, SEGI_34852, SEGI_35068, SEGI_35272, SEGI_35405, SEGI_35709,
SEGI_35882, SEGI_35913, SEGI_36242, SEGI_36472, SEGI_36672, SEGI_36929, SEGI_37124, SEGI_37208, SEGI_37581, SEGI_37710, SEGI_38022, SEGI_38037, SEGI_38070, SEGI_38230, SEGI_38374, SEGI_38456, SEGI_38938, SEGI_39084, SEGI_39480, SEGI_39580, SEGI_39968, SEGI_40037, SEGI_40073, SEGI_40242, SEGI_40867,
SEGI_40884, SEGI_41029, SEGI_41052, SEGI_41133, SEGI_41236

Vesicle trafficking > endocytic trafficking (59):
SEGI_15716, SEGI_13785, SEGI_10345, SEGI_24999, SEGI_01432, SEGI_28241, SEGI_26053, SEGI_34945, SEGI_18214, SEGI_35638, SEGI_09716, SEGI_13384, SEGI_26153, SEGI_40432, SEGI_10808, SEGI_41091, SEGI_26783, SEGI_04292, SEGI_36568, SEGI_02738, SEGI_09620, SEGI_30028, SEGI_13452, SEGI_13824, SEGI_00437,
SEGI_33689, SEGI_16862, SEGI_40540, SEGI_23755, SEGI_30913, SEGI_29805, SEGI_39093, SEGI_09744, SEGI_34487, SEGI_32844, SEGI_02521, SEGI_14657, SEGI_04607, SEGI_13895, SEGI_20957, SEGI_02597, SEGI_15383, SEGI_13659, SEGI_36060, SEGI_32868, SEGI_14337, SEGI_05800, SEGI_10140, SEGI_00976, SEGI_27634,
SEGI_23695, SEGI_39063, SEGI_36265, SEGI_20987, SEGI_31145, SEGI_10117, SEGI_00184, SEGI_01879, SEGI_21337

Vesicle trafficking > exocytic trafficking (44):
SEGI_00706, SEGI_01210, SEGI_02204, SEGI_03548, SEGI_04042, SEGI_04436, SEGI_05255, SEGI_10488, SEGI_10796, SEGI_11826, SEGI_11842, SEGI_12719, SEGI_15002, SEGI_15664, SEGI_16189, SEGI_16436, SEGI_18766, SEGI_20495, SEGI_20614, SEGI_21874, SEGI_22298, SEGI_22722, SEGI_25144, SEGI_25884, SEGI_27054,
SEGI_27058, SEGI_27589, SEGI_29399, SEGI_30062, SEGI_32899, SEGI_33135, SEGI_34535, SEGI_34715, SEGI_35642, SEGI_35902, SEGI_36383, SEGI_36437, SEGI_37536, SEGI_38468, SEGI_39176, SEGI_40211, SEGI_40754, SEGI_41301, SEGI_41593
